Organism: Acuticoccus sediminis. Proteins placed by automatic annotation (unreviewed entries).

Member: lipid IVA 3-deoxy-D-manno-octulosonic acid transferase (EC 2.4.99.12). Genes: DLJ53_04135 (A0A8B2NY95)
  lipid IVA (E. coli) + CMP-3-deoxy-beta-D-manno-octulosonate = alpha-Kdo-(2->6)-lipid IVA (E. coli) + CMP + H(+) [RHEA:28066]

Pathway: LPS core biosynthesis (bacterial outer membrane biogenesis) in Acuticoccus sediminis.
